A KEGG organism pathway
Organism: Aquisphaera giovannonii (Prokaryotes > Bacteria > Planctomycetota > Aquisphaera)
Projected from a reference pathway through KEGG orthologs, so not all of it need apply to this organism.

## Reactions
* L-Tyrosine => L-Tyrosyl-tRNA(Tyr). ATP + L-Tyrosine + tRNA(Tyr) <=> AMP + Diphosphate + L-Tyrosyl-tRNA(Tyr) (R02918, EC 6.1.1.1). Catalysed by tyrosyl-tRNA synthetase: tyrS (OJF2_28920).
* L-Alanine => L-Alanyl-tRNA. ATP + L-Alanine + tRNA(Ala) <=> AMP + Diphosphate + L-Alanyl-tRNA (R03038, EC 6.1.1.7). Catalysed by alanyl-tRNA synthetase: alaS (OJF2_60320).
* L-Arginine => L-Arginyl-tRNA(Arg). ATP + L-Arginine + tRNA(Arg) <=> AMP + Diphosphate + L-Arginyl-tRNA(Arg) (R03646, EC 6.1.1.19). Catalysed by arginyl-tRNA synthetase: argS (OJF2_65070).
* L-Asparaginyl-tRNA(Asn) => L-Aspartyl-tRNA(Asn). L-Asparaginyl-tRNA(Asn) + L-Glutamate + Orthophosphate + ADP <=> L-Aspartyl-tRNA(Asn) + L-Glutamine + ATP + H2O (R04212, EC 6.3.5.6). Catalysed by aspartyl-tRNA(Asn)/glutamyl-tRNA(Gln) amidotransferase subunit A: gatA_2 (OJF2_18790), aam (OJF2_76410); aspartyl-tRNA(Asn)/glutamyl-tRNA(Gln) amidotransferase subunit B: gatB (OJF2_18760); aspartyl-tRNA(Asn)/glutamyl-tRNA(Gln) amidotransferase subunit C: gatC (OJF2_18800).
* L-Cysteine => L-Cysteinyl-tRNA(Cys). ATP + L-Cysteine + tRNA(Cys) <=> AMP + Diphosphate + L-Cysteinyl-tRNA(Cys) (R03650, EC 6.1.1.16). Catalysed by cysteinyl-tRNA synthetase: cysS (OJF2_55310).
* L-Glutamate => L-Glutamyl-tRNA(Gln). ATP + L-Glutamate + tRNA(Gln) <=> AMP + Diphosphate + L-Glutamyl-tRNA(Gln) (R03651, EC 6.1.1.24). Catalysed by nondiscriminating glutamyl-tRNA synthetase: gltX_2 (OJF2_70990).
* Glutaminyl-tRNA => L-Glutamyl-tRNA(Gln). Glutaminyl-tRNA + L-Glutamate + Orthophosphate + ADP <=> L-Glutamyl-tRNA(Gln) + L-Glutamine + ATP + H2O (R03905, EC 6.3.5.7). Catalysed by aspartyl-tRNA(Asn)/glutamyl-tRNA(Gln) amidotransferase subunit A: gatA_2, aam; aspartyl-tRNA(Asn)/glutamyl-tRNA(Gln) amidotransferase subunit B: gatB; aspartyl-tRNA(Asn)/glutamyl-tRNA(Gln) amidotransferase subunit C: gatC.
* Glycine => Glycyl-tRNA(Gly). ATP + Glycine + tRNA(Gly) <=> AMP + Diphosphate + Glycyl-tRNA(Gly) (R03654, EC 6.1.1.14). Catalysed by glycyl-tRNA synthetase: glyQS (OJF2_30820).
* L-Histidine => L-Histidyl-tRNA(His). ATP + L-Histidine + tRNA(His) <=> AMP + Diphosphate + L-Histidyl-tRNA(His) (R03655, EC 6.1.1.21). Catalysed by histidyl-tRNA synthetase: hisS_1 (OJF2_26830), hisS_2 (OJF2_26840).
* L-Isoleucine => L-Isoleucyl-tRNA(Ile). ATP + L-Isoleucine + tRNA(Ile) <=> AMP + Diphosphate + L-Isoleucyl-tRNA(Ile) (R03656, EC 6.1.1.5). Catalysed by isoleucyl-tRNA synthetase: ileS (OJF2_72060).
* L-Leucine => L-Leucyl-tRNA. ATP + L-Leucine + tRNA(Leu) <=> AMP + Diphosphate + L-Leucyl-tRNA (R03657, EC 6.1.1.4). Catalysed by leucyl-tRNA synthetase: leuS (OJF2_58390).
* L-Lysine => L-Lysyl-tRNA. ATP + L-Lysine + tRNA(Lys) <=> AMP + Diphosphate + L-Lysyl-tRNA (R03658, EC 6.1.1.6). Catalysed by lysyl-tRNA synthetase, class II: lysS (OJF2_23060).
* L-Methionine => L-Methionyl-tRNA. ATP + L-Methionine + tRNA(Met) <=> AMP + Diphosphate + L-Methionyl-tRNA (R03659, EC 6.1.1.10). Catalysed by methionyl-tRNA synthetase: metG_1 (OJF2_15840).
* L-Methionyl-tRNA + 10-Formyltetrahydrofolate <=> Tetrahydrofolate + N-Formylmethionyl-tRNA (R03940, EC 2.1.2.9). Catalysed by methionyl-tRNA formyltransferase: fmt (OJF2_13300).
* L-Phenylalanine => L-Phenylalanyl-tRNA(Phe). ATP + L-Phenylalanine + tRNA(Phe) <=> AMP + Diphosphate + L-Phenylalanyl-tRNA(Phe) (R03660, EC 6.1.1.20). Catalysed by phenylalanyl-tRNA synthetase alpha chain: pheS (OJF2_13530); phenylalanyl-tRNA synthetase beta chain: pheT (OJF2_13500).
* L-Proline => L-Prolyl-tRNA(Pro). ATP + L-Proline + tRNA(Pro) <=> AMP + Diphosphate + L-Prolyl-tRNA(Pro) (R03661, EC 6.1.1.15). Catalysed by prolyl-tRNA synthetase: proS (OJF2_12860).
* L-Serine => L-Seryl-tRNA(Ser). ATP + L-Serine + tRNA(Ser) <=> AMP + Diphosphate + L-Seryl-tRNA(Ser) (R03662, EC 6.1.1.11). Catalysed by seryl-tRNA synthetase: serS (OJF2_38700).
* L-Threonine => L-Threonyl-tRNA(Thr). ATP + L-Threonine + tRNA(Thr) <=> AMP + Diphosphate + L-Threonyl-tRNA(Thr) (R03663, EC 6.1.1.3). Catalysed by threonyl-tRNA synthetase: thrS (OJF2_20960).
* L-Tryptophan => L-Tryptophanyl-tRNA(Trp). ATP + L-Tryptophan + tRNA(Trp) <=> AMP + Diphosphate + L-Tryptophanyl-tRNA(Trp) (R03664, EC 6.1.1.2). Catalysed by tryptophanyl-tRNA synthetase: trpS (OJF2_47070).
* L-Valine => L-Valyl-tRNA(Val). ATP + L-Valine + tRNA(Val) <=> AMP + Diphosphate + L-Valyl-tRNA(Val) (R03665, EC 6.1.1.9). Catalysed by valyl-tRNA synthetase: valS (OJF2_17060).
* L-Aspartate => L-Aspartyl-tRNA(Asp). tRNA(Asp) + L-Aspartate + ATP <=> L-Aspartyl-tRNA(Asp) + Diphosphate + AMP (R05577, EC 6.1.1.12). Catalysed by aspartyl-tRNA synthetase: aspS (OJF2_52490).
* L-Glutamate => L-Glutamyl-tRNA(Glu). tRNA(Glu) + L-Glutamate + ATP <=> L-Glutamyl-tRNA(Glu) + Diphosphate + AMP (R05578, EC 6.1.1.17, 6.1.1.24). Catalysed by glutamyl-tRNA synthetase: gltX_1 (OJF2_68420), gltX_2.
* L-Serine => L-Seryl-tRNA(Sec). ATP + L-Serine + tRNA(Sec) <=> AMP + Diphosphate + L-Seryl-tRNA(Sec) (R08218, EC 6.1.1.11). Catalysed by seryl-tRNA synthetase: serS.
* L-Seryl-tRNA(Sec) => L-Selenocysteinyl-tRNA(Sec). L-Seryl-tRNA(Sec) + Selenophosphoric acid <=> L-Selenocysteinyl-tRNA(Sec) + Orthophosphate (R08219, EC 2.9.1.1). Catalysed by L-seryl-tRNA(Ser) seleniumtransferase: selA (OJF2_44450).

## Other genes on the map
* OJF2_22800: tRNA-Tyr [K14236]

Name of this pathway: Aminoacyl-tRNA biosynthesis - Aquisphaera giovannonii
KEGG pathway agv00970
Class: Genetic Information Processing > Translation
